Pathway: Citrate cycle (TCA cycle) - Vallitalea guaymasensis
KEGG pathway vgu00020
Organism: Vallitalea guaymasensis (Prokaryotes > Bacteria > Clostridia > Vallitalea)
Derived from the reference map by orthology, which does not show that the pathway is active here.
Class: Metabolism > Carbohydrate metabolism

Citrate cycle, first carbon oxidation, oxaloacetate => 2-oxoglutarate (module M00010, complete in this genome):
(1) Oxaloacetate + Acetyl-CoA <=> Citrate. Citrate + CoA <=> Acetyl-CoA + H2O + Oxaloacetate (R00351, EC 2.3.3.5). Catalysed by 2-methylcitrate synthase: HYG85_00320.
(2) Citrate <=> Isocitrate. Citrate <=> cis-Aconitate + H2O (R01325, EC 4.2.1.3). Catalysed by aconitate hydratase A / 2-methylisocitrate dehydratase: HYG85_00445. Then: Isocitrate <=> cis-Aconitate + H2O (R01900, EC 4.2.1.3). Catalysed by aconitate hydratase A / 2-methylisocitrate dehydratase: HYG85_00445. Alternatively: Citrate <=> Isocitrate (R01324, EC 4.2.1.3). Catalysed by aconitate hydratase A / 2-methylisocitrate dehydratase: HYG85_00445.
(3) Isocitrate <=> 2-Oxoglutarate. Isocitrate + NAD+ <=> 2-Oxoglutarate + CO2 + NADH + H+ (R00709, EC 1.1.1.41). Catalysed by isocitrate dehydrogenase (NAD+): HYG85_00440.

Citrate cycle (TCA cycle, Krebs cycle) (module M00009, partly present):
(1) Acetyl-CoA + Oxaloacetate <=> Citrate. Reaction R00351 (HYG85_00320), as in step 1 of module M00010.
(2) Citrate <=> Isocitrate. Reaction R01325 (HYG85_00445), as in step 2 of module M00010. Then: Reaction R01900 (HYG85_00445), as in step 2 of module M00010. Alternatively: Reaction R01324 (HYG85_00445), as in step 2 of module M00010.
(3) Isocitrate <=> 2-Oxoglutarate. Reaction R00709 (HYG85_00440), as in step 3 of module M00010.
(4) 2-Oxoglutarate + Enzyme N6-(lipoyl)lysine => [Dihydrolipoyllysine-residue succinyltransferase] S-succinyldihydrolipoyllysine. Reaction R00621 then R03316 or R01700. No gene is listed for this step.
(5) [Dihydrolipoyllysine-residue succinyltransferase] S-succinyldihydrolipoyllysine <=> Succinyl-CoA + Enzyme N6-(dihydrolipoyl)lysine. Reaction R02570. No gene is listed for this step.
(6) Enzyme N6-(dihydrolipoyl)lysine <=> Enzyme N6-(lipoyl)lysine. Enzyme N6-(dihydrolipoyl)lysine + NAD+ <=> Enzyme N6-(lipoyl)lysine + NADH + H+ (R07618, EC 1.8.1.4). Catalysed by dihydrolipoyl dehydrogenase: lpdA (HYG85_04825), lpdA (HYG85_21125).
- Alternative to steps 4-5: 2-Oxoglutarate <=> Succinyl-CoA. 2 Reduced ferredoxin + Succinyl-CoA + CO2 + 2 H+ <=> 2 Oxidized ferredoxin + 2-Oxoglutarate + CoA (R01197, EC 1.2.7.11, 1.2.7.3). Catalysed by 2-oxoglutarate/2-oxoacid ferredoxin oxidoreductase subunit alpha: HYG85_16620; 2-oxoglutarate/2-oxoacid ferredoxin oxidoreductase subunit beta: HYG85_16625; 2-oxoglutarate ferredoxin oxidoreductase subunit delta: HYG85_16615; 2-oxoglutarate ferredoxin oxidoreductase subunit gamma: HYG85_16630.
(7) Succinyl-CoA <=> Succinate. Reaction R00405 or R00432 or R00727 or R10343. No gene is listed for this step.
(8) Succinate <=> Fumarate. Reaction R02164. No gene is listed for this step.
(9) Fumarate <=> (S)-Malate. (S)-Malate <=> Fumarate + H2O (R01082, EC 4.2.1.2). Catalysed by fumarate hydratase subunit alpha: HYG85_10695; fumarate hydratase subunit beta: HYG85_10700.
(10) (S)-Malate => Oxaloacetate. Reaction R00342 or R00361. No gene is listed for this step.

Further reactions:
- Pyruvate <=> Acetyl-CoA. 2 Reduced ferredoxin + Acetyl-CoA + CO2 + 2 H+ <=> 2 Oxidized ferredoxin + Pyruvate + CoA (R01196, EC 1.2.7.1, 1.2.7.11). Catalysed by pyruvate ferredoxin oxidoreductase alpha subunit: porA (HYG85_09635), HYG85_10065; pyruvate ferredoxin oxidoreductase beta subunit: HYG85_09630; pyruvate ferredoxin oxidoreductase delta subunit: HYG85_09640; pyruvate ferredoxin oxidoreductase gamma subunit: HYG85_09645, HYG85_10070; 2-oxoglutarate/2-oxoacid ferredoxin oxidoreductase subunit alpha: HYG85_16620; 2-oxoglutarate/2-oxoacid ferredoxin oxidoreductase subunit beta: HYG85_16625.
- Oxaloacetate => Phosphoenolpyruvate. ATP + Oxaloacetate <=> ADP + Phosphoenolpyruvate + CO2 (R00341, EC 4.1.1.49). Catalysed by phosphoenolpyruvate carboxykinase (ATP): HYG85_10910.

Modules complete in this genome:
- Citrate cycle, first carbon oxidation, oxaloacetate => 2-oxoglutarate (M00010)
- Gluconeogenesis, oxaloacetate => fructose-6P (M00003)
- Pyruvate oxidation, pyruvate => acetyl-CoA (M00307)
